16bestgem Dictyota dichotoma MALE: urate conversion to allantoin I
Organism: Dictyota dichotoma
3 reactions and 5 genes.

reaction | equation | compartment | EC | gene rule | PMID
URATE-OXIDASE-RXN: Urate:oxygen oxidoreductase | urate + dioxygen + H2O → (S)-5-hydroxyisourate + hydrogen peroxide | cytosol | - | (D_dichotoma_M_contig175_5035_1) or (D_dichotoma_M_contig624_17140_1) | -
3.5.2.17-RXN: 5-Hydroxyisourate amidohydrolase | (S)-5-hydroxyisourate + H2O → (S)-2-oxo-4-hydroxy-4-carboxy-5-ureidoimidazoline + H+ | cytosol | - | (D_dichotoma_M_contig1705_4807_1) or (D_dichotoma_M_contig63_17219_1 and D_dichotoma_M_contig63_17218_1) | -
RXN-6201: rxn04456 | H+ + (S)-2-oxo-4-hydroxy-4-carboxy-5-ureidoimidazoline → (S)-(+)-allantoin + CO2 | cytosol | - | (D_dichotoma_M_contig63_17219_1 and D_dichotoma_M_contig63_17218_1) or (D_dichotoma_M_contig1705_4807_1) | -